Peptidoglycan biosynthesis in unclassified Sutterella (metagenomic species pangenome msp_1116)
Subsystem of Gut microbiome atlas model msp_1116, a genome-scale metabolic model of unclassified Sutterella (metagenomic species pangenome msp_1116). It holds 8 reactions.
The model file names no subsystems; reactions are grouped by the subsystem or pathway that their identifiers have in BiGG, VMH, KEGG or MetaCyc, so a group may be only a fragment of its pathway.

reaction | equation | compartment | EC | gene rule | PMID
rxn03140: UDP-N-acetylmuramoyl-L-alanyl-D-glutamyl-L-lysine:alanyl-D-alanine | ATP + Ala-Ala + UDP-N-acetylmuramoyl-L-alanyl-D-glutamyl-L-lysine => ADP + Phosphate + H+ + UDP-N-acetylmuramoyl-L-alanyl-D-glutamyl-L-lysyl-D-alanyl-D-alanine | cytosol | 6.3.2.10 | - | -
rxn03141: UDP-N-acetylmuramoyl-L-alanyl-D-glutamyl-L-lysine:alanyl-D-alanine | ATP + Ala-Ala + UDP-N-acetylmuramoyl-L-alanyl-gamma-D-glutamyl-L-lysine => ADP + Phosphate + H+ + UDPMurAc(oyl-L-Ala-D-gamma-Glu-L-Lys-D-Ala-D-Ala) | cytosol | 6.3.2.10 | - | -
rxn03903: UDPMurAc(oyl-L-Ala-D-gamma-Glu-L-Lys-D-Ala-D-Ala):undecaprenyl- | Undecaprenylphosphate + UDPMurAc(oyl-L-Ala-D-gamma-Glu-L-Lys-D-Ala-D-Ala) <=> UMP + MurAc(oyl-L-Ala-D-gamma-Glu-L-Lys-D-Ala-D-Ala)-diphospho- undecaprenol | cytosol | 2.7.8.13 | - | -
rxn03904: UDPMurAc(oyl-L-Ala-D-gamma-Glu-L-Lys-D-Ala-D-Ala):undecaprenyl- | Undecaprenylphosphate + UDP-N-acetylmuramoyl-L-alanyl-D-glutamyl-6-carboxy-L-lysyl-D-alanyl- D-alanine <=> UMP + Undecaprenyl-diphospho-N-acetylmuramoyl-L-alanyl-D-glutamyl-meso-2-6-diaminopimeloyl-D-alanyl-D-alanine | cytosol | 2.7.8.13 | - | -
rxn03408: UDP-N-acetylglucosamine-N-acetylmuramyl-(pentapeptide)pyrophosphoryl-undecaprenol N-acetylglucosamine transferase | UDP-N-acetylglucosamine + Undecaprenyl-diphospho-N-acetylmuramoyl-L-alanyl-D-glutamyl-meso-2-6-diaminopimeloyl-D-alanyl-D-alanine <=> UDP + Undecaprenyl-diphospho-N-acetylmuramoyl--N-acetylglucosamine-L-ala-D-glu-meso-2-6-diaminopimeloyl-D-ala-D-ala | cytosol | 2.4.1.227 | - | -
rxn03933: UDP-N-acetylglucosamine-N-acetylmuramyl-(pentapeptide)pyrophosphoryl-undecaprenol N-acetylglucosamine transferase | UDP-N-acetylglucosamine + MurAc(oyl-L-Ala-D-gamma-Glu-L-Lys-D-Ala-D-Ala)-diphospho- undecaprenol <=> UDP + Undecaprenyl-diphospho-N-acetylmuramoyl-(N-acetylglucosamine)-L-alanyl-gamma-D-glutamyl-L-lysyl-D-alanyl-D-alanine | cytosol | 2.4.1.227 | - | -
rxn03407: Undecaprenyl-diphospho-N-acetylmuramoyl-(N-acetylglucosamine)- | ATP + NH3 + Undecaprenyl-diphospho-N-acetylmuramoyl-(N-acetylglucosamine)-L-alanyl-gamma-D-glutamyl-L-lysyl-D-alanyl-D-alanine => ADP + Phosphate + H+ + Undecaprenyl-diphospho-N-acetylmuramoyl-(N-acetylglucosamine)-L-alanyl-D-isoglutaminyl-L-lysyl-D-alanyl-D-alanine | cytosol | 6.3.1.2 | - | -
rxn03901: Undecaprenyl-diphosphate phosphohydrolase | H2O + Bactoprenyl diphosphate => Phosphate + H+ + Undecaprenylphosphate | cytosol | 3.6.1.27 | - | -